Transport, Outer Membrane Porin in Cellulomonas carbonis T26
Subsystem of EMBL GEMs Cellulomonas carbonis T26, a genome-scale metabolic model of Cellulomonas carbonis T26. It holds 31 reactions and 2 genes.
The model file names no subsystems; reactions are grouped by the subsystem or pathway that their identifiers have in BiGG, VMH, KEGG or MetaCyc, so a group may be only a fragment of its pathway.

- 2',3'-Cyclic AMP [extracellular space] ⇌ 2',3'-Cyclic AMP [periplasm]. 23cAMP transport via diffusion (extracellular to periplasm), no gene assigned.
- 2',3'-Cyclic CMP [extracellular space] ⇌ 2',3'-Cyclic CMP [periplasm]. 23cCMP transport via diffusion (extracellular to periplasm), no gene assigned.
- 2',3'-Cyclic GMP [extracellular space] ⇌ 2',3'-Cyclic GMP [periplasm]. 23cGMP transport via diffusion (extracellular to periplasm), no gene assigned.
- 2',3'-Cyclic UMP [extracellular space] ⇌ 2',3'-Cyclic UMP [periplasm]. 23cUMP transport via diffusion (extracellular to periplasm), no gene assigned.
- 3 Hydroxyphenylacetic acid [extracellular space] ⇌ 3 Hydroxyphenylacetic acid [periplasm]. 3 hydroxyphenylacetic acid transport via diffusion extracellular to periplasm, encoded by WP_081978712.1.
- L-alanine-D-glutamate-meso-2,6-diaminoheptanedioate [extracellular space] ⇌ L-alanine-D-glutamate-meso-2,6-diaminoheptanedioate [periplasm]. LalaDgluMdap (tripeptide) transport via diffusion (extracellular to periplasm), no gene assigned.
- N-Acetyl-D-glucosamine [extracellular space] ⇌ N-Acetyl-D-glucosamine [periplasm]. N-Acetyl-D-glucosamine transport via diffusion (extracellular to periplasm), no gene assigned.
- Adenine [extracellular space] ⇌ Adenine [periplasm]. Adenine transport via diffusion (extracellular to periplasm), no gene assigned.
- Agmatine [extracellular space] ⇌ Agmatine [periplasm]. Agmatine transport via diffusion (extracellular to periplasm), no gene assigned.
- D-Alanyl-D-alanine [extracellular space] ⇌ D-Alanyl-D-alanine [periplasm]. D-alanyl-D-alanine (DalaDala) transport via diffusion (extracellular to periplasm), no gene assigned.
- N-Acetyl-D-glucosamine(anhydrous)N-Acetylmuramic acid [extracellular space] ⇌ N-Acetyl-D-glucosamine(anhydrous)N-Acetylmuramic acid [periplasm]. GlcNAc-anhMurNAc transport via diffusion (extracellular to periplasm), no gene assigned.
- Arsenite [extracellular space] ⇌ Arsenite [periplasm]. Arsenite transport via diffusion (extracellular to periplasm), no gene assigned.
- Cadmium [extracellular space] ⇌ Cadmium [periplasm]. Cadmium (Cd+2) transport via diffusion (extracellular to periplasm), no gene assigned.
- Cu2+ [extracellular space] ⇌ Cu2+ [periplasm]. Copper (Cu+2) transport via diffusion (extracellular to periplasm), no gene assigned.
- Cytidine [extracellular space] ⇌ Cytidine [periplasm]. Cytidine transport via diffusion (extracellular to periplasm), no gene assigned.
- D-Alanine [extracellular space] ⇌ D-Alanine [periplasm]. D-Alanine transport via diffusion (extracellular to periplasm), no gene assigned.
- D Arabinose [extracellular space] ⇌ D Arabinose [periplasm]. D-arabinose transport via diffusion (extracellular to periplasm), encoded by WP_081978712.1.
- Decanoate (n-C10:0) [extracellular space] ⇌ Decanoate (n-C10:0) [periplasm]. Decanoate transport via diffusion (extracellular to periplasm), no gene assigned.
- Sn-Glycero-3-phosphoethanolamine [extracellular space] ⇌ Sn-Glycero-3-phosphoethanolamine [periplasm]. Glycero-3-phosphoethanolamine transport via diffusion (extracellular to periplasm), no gene assigned.
- Guanosine [extracellular space] ⇌ Guanosine [periplasm]. Guanosine transport via diffusion (extracellular to periplasm), no gene assigned.
- H2O [extracellular space] ⇌ H2O [periplasm]. H2O transport via diffusion (extracellular to periplasm), encoded by WP_052426032.1 (can also be spontaneous).
- Lactose [extracellular space] ⇌ Lactose [periplasm]. Lactose transport via diffusion (extracellular to periplasm), no gene assigned.
- Magnesium [extracellular space] ⇌ Magnesium [periplasm]. Magnesium (Mg+2) transport via diffusion (extracellular to periplasm), no gene assigned.
- Ammonium [extracellular space] ⇌ Ammonium [periplasm]. Ammonia transport via diffusion (extracellular to periplasm), spontaneous (no gene).
- Nitrate [extracellular space] ⇌ Nitrate [periplasm]. Nitrate transport via diffusion (extracellular to periplasm), no gene assigned.
- Octanoate (n-C8:0) [extracellular space] ⇌ Octanoate (n-C8:0) [periplasm]. Octanoate transport via diffusion (extracellular to periplasm), no gene assigned.
- Propionate (n-C3:0) [extracellular space] ⇌ Propionate (n-C3:0) [periplasm]. Propionate transport via diffusion, no gene assigned.
- D-Ribose [extracellular space] ⇌ D-Ribose [periplasm]. Ribose transport via diffusion (extracellular to periplasm), no gene assigned.
- UMP [extracellular space] ⇌ UMP [periplasm]. UMP transport via diffusion (extracellular to periplasm), no gene assigned.
- Uracil [extracellular space] ⇌ Uracil [periplasm]. Uracil transport via diffusion (extracellular to periplasm), no gene assigned.
- L-Xylulose [extracellular space] ⇌ L-Xylulose [periplasm]. L-xylulose transport via diffusion (extracellular to periplasm), no gene assigned.